L-glutamate biosynthesis via GLT pathway in Plasmodium vivax Sal-1

Class: Amino-acid biosynthesis. Proteins placed by automatic annotation (unreviewed entries).

Sub-pathway: L-glutamate from 2-oxoglutarate and L-glutamine (NAD(+) route)
Step 1 of 1: glutamate synthase (NADH) (EC 1.4.1.14). Genes: PVX_084770 (A5K0P7)
  2 L-glutamate + NAD(+) = L-glutamine + 2-oxoglutarate + NADH + H(+) [RHEA:13753]
